Organism: Homo sapiens
Source: HumanCyc (gene list; steps from MetaCyc)
The source copy stores no step order; order and directions below are inferred from shared metabolites.

Reactions in order:
1. melatonin + H2O => 5-methoxytryptamine + acetate
2. 5-methoxytryptamine + H2O + dioxygen => 5-methoxyindoleacetaldehyde + ammonium + hydrogen peroxide (EC 1.4.3.4)
3. 5-methoxyindoleacetaldehyde + an oxidized electron carrier + H2O => 5-methoxyindole acetate + a reduced two electron carrier + H+
4. 5-methoxyindoleacetaldehyde + a reduced two electron carrier => 5-methoxytryptophol + an oxidized electron carrier
   follows step 2
5. melatonin + a reduced [NADPH-hemoprotein reductase] + dioxygen => N-acetyl-serotonin + an oxidized [NADPH-hemoprotein reductase] + formaldehyde + H2O (EC 1.14.14.1)
   enzyme: melatonin O-demethylase, encoded by CYP2C19
6. N-acetyl-serotonin + 3'-phosphoadenylyl-sulfate => N-acetyl-serotonin sulfate + adenosine 3',5'-bisphosphate + H+ (EC 2.8.2.1)
   enzyme: N-acetyl-serotonin sulfotransferase, encoded by SULT1A2
7. UDP-α-D-glucuronate + N-acetyl-serotonin => N-acetyl-serotonin glucuronide + UDP + H+ (EC 2.4.1.17)
   follows step 5
8. melatonin + a reduced [NADPH-hemoprotein reductase] + dioxygen => 6-hydroxymelatonin + an oxidized [NADPH-hemoprotein reductase] + H2O (EC 1.14.14.1)
   enzyme: melatonin 6-hydroxylase, encoded by CYP1B1
   enzyme: melatonin 6-hydroxylase, encoded by CYP1A2; located in endoplasmic reticulum membrane, endoplasmic reticulum
9. 6-hydroxymelatonin + 3'-phosphoadenylyl-sulfate => 6-sulfatoxymelatonin + adenosine 3',5'-bisphosphate + H+ (EC 2.8.2.1)
   enzyme: 6-hydroxymelatonin sulfotransferase, encoded by SULT1A2
10. hydrogen peroxide + melatonin => 2 H+ + N1-acetyl-N2-formyl-5-methoxykynuramine
   enzyme: melatonin myeloperoxidase, gene not recorded; evidence: experimental, PMID 16148002, 15636586. Note: Myeloperoxidase can catalyze the conversion of melatonin to N1-acetyl-N2-formyl-5-methoxykynuramine by two different reaction mechanisms. One is the classical peroxidation mechanism in which melatonin is oxidized to radicals by hydrogen peroxide. Addition of superoxide to the melatonin radicals forms an unstable peroxide that decays to N1-acetyl-N2-formyl-5-methoxykynuramine. Alternatively, in a novel mechanism myeloperoxidase can use superoxide to insert dioxygen into melatonin, forming N1-acetyl-N2-formyl-5-methoxykynuramine [PMID 16148002]. Kinetic analysis showed a sigmoidal curve for melatonin oxidation suggesting positive allosteric behavior. The Hill coefficient was 2.2 +/- 0.2 [PMID 15636586]. Other compounds that could serve as a substrate for the enzyme as shown here. A variety of other compounds tested were not substrates, including benzimidazole, (indol-3-yl)acetate and indole-3-glyoxylate (see [PMID 15636586]). Myeloperoxidase is a heme-containing enzyme found in relatively high concentration in the granules of neutrophils (also described as azurophil granules of polymorphonuclear leukocytes). Its major function is the destruction of phagocytosed microorganisms by generation of reactive oxygen species, which requires hydrogen peroxide and a halide (in [PMID 10733879]). The enzyme produces hypochlorous acid as a host defense mechanism that is central to the microbicidal activity of netrophils. It has also been implicated in hydrogen peroxide-induced apoptosis of HL-60 human leukemia cells [PMID 10801811, 11981455]. The purified enzyme has been characterized as a complex of two dimers. Each dimer is composed of a 55-63 kDa (466 amino acid) heavy chain and a 10-15 kDa (108 amino acid) light chain. The heavy and light chains are derived by posttranslational proteolysis of a common precursor polypeptide [PMID 10766826, 1334087]. The heavy chain can also be cleaved by heat into 38 kDa and 22 kDa fragments in a novel autocatalytic cleavage [PMID 1334087]. cDNA cloning revealed that the heavy chain is derived from the C-terminus of the precursor [PMID 3029127, 2884926, 3031585]. The crystal structure of human myeloperoxidase has been determined. Each dimer was shown to contain a covalently bound heme. The molecule was glycosylated and contained Ca2+ and chloride [PMID 10766826, 11705390]. Four types of cDNA encoding myeloperoxidase have been cloned from the human monocytic leukemia cell line SKM-1and characterized [PMID 8383257]. Other cDNA clones were isolated from an expression library of the HL-60 human promyelocytic leukemia cell line [PMID 3029127, 3031585, 2884926, 2903767]. The chromosomal gene has been sequenced [PMID 2552418] and its structure analyzed [PMID 2444596]. Mutations in the human gene encoding myeloperoxidase can result in a hereditary deficiency which may predispose some patients to infection (in [PMID 8142659] and in [PMID 9354683]).
11. H2O + N1-acetyl-N2-formyl-5-methoxykynuramine => H+ + formate + N-acetyl-5-methoxykynurenamine
   no enzyme is linked to this step in the database

Genes (12): CYP2C19, SULT1A2, CYP1B1, CYP1A2, CYP2A6, CYP2S1, CYP2U1, CYP4X1, MAOA, POR, SULT1A1, UGT2B11

Pathway name: superpathway of melatonin degradation

Identifier: PWY-6402
Pathway class: Melatonin Degradation
Sub-pathways: melatonin degradation I; melatonin degradation II; melatonin degradation III
Expected taxonomic range: Vertebrata
Key reactions: melatonin 6-hydroxylase; melatonin O-demethylase; melatonin deacetylase
